L-proline degradation into L-glutamate in Luteimonas terrae

Class: Amino-acid degradation. Proteins placed by automatic annotation (unreviewed entries).

Sub-pathway: L-glutamate from L-proline
Step 2 of 2: L-glutamate gamma-semialdehyde dehydrogenase (EC 1.2.1.88); proline dehydrogenase (EC 1.5.5.2). Genes: putA (E2F49_10650, A0A4R5U8J6)
  L-glutamate 5-semialdehyde + NAD(+) + H2O = L-glutamate + NADH + 2 H(+) [RHEA:30235]
  L-proline + a quinone = (S)-1-pyrroline-5-carboxylate + a quinol + H(+) [RHEA:23784]
